MapMan bin: External stimuli response > salinity > SOS (Salt Overly Sensitive) signalling pathway > sodium:proton antiporter (SOS1)
Species: Quercus lobata
Database: MapMan bin assignment (PLAZA 5.0)
Identifier: 26.6.1.2
Parent bin: External stimuli response > salinity > SOS (Salt Overly Sensitive) signalling pathway

Genes assigned to this bin (1):
- QL03p039662
